Protein sumoylation in Rhodotorula toruloides NP11

Class: Protein modification. Proteins placed by automatic annotation (unreviewed entries).

Other members. Genes: RHTO_03492 (M7WQE3), RHTO_05115 (M7X495), RHTO_01501 (M7XDH3)
